GMP biosynthesis in Micromonospora lupini str. Lupac 08

Class: Purine metabolism. Proteins placed by automatic annotation (unreviewed entries).

Sub-pathway: GMP from XMP (L-Gln route)
Step 1 of 1: GMP synthase (glutamine-hydrolyzing) (EC 6.3.5.2). Genes: guaA (MILUP08_46206, I0LBW4)
  XMP + L-glutamine + ATP + H2O = GMP + L-glutamate + AMP + diphosphate + 2 H(+) [RHEA:11680]
